L-lysine biosynthesis via DAP pathway in Mycolicibacterium pulveris

Class: Amino-acid biosynthesis. Proteins placed by automatic annotation (unreviewed entries).

Sub-pathway: (S)-tetrahydrodipicolinate from L-aspartate
Step 1 of 4: aspartate kinase (EC 2.7.2.4). Genes: ask (MPUL_26740, A0A7I7UMY7)
  L-aspartate + ATP = 4-phospho-L-aspartate + ADP [RHEA:23776]
Step 2 of 4: aspartate-semialdehyde dehydrogenase (EC 1.2.1.11). Genes: asd (MPUL_26750, A0A7I7UJS8)
  L-aspartate 4-semialdehyde + phosphate + NADP(+) = 4-phospho-L-aspartate + NADPH + H(+) [RHEA:24284]
Step 3 of 4: 4-hydroxy-tetrahydrodipicolinate synthase (EC 4.3.3.7). Genes: dapA (MPUL_01910, A0A7I7UDM3)
  L-aspartate 4-semialdehyde + pyruvate = (2S,4S)-4-hydroxy-2,3,4,5-tetrahydrodipicolinate + H2O + H(+) [RHEA:34171]
Step 4 of 4: 4-hydroxy-tetrahydrodipicolinate reductase (EC 1.17.1.8). Genes: dapB_1 (MPUL_02030, A0A7I7UCR6)
  (S)-2,3,4,5-tetrahydrodipicolinate + NADP(+) + H2O = (2S,4S)-4-hydroxy-2,3,4,5-tetrahydrodipicolinate + NADPH + H(+) [RHEA:35331]
  (S)-2,3,4,5-tetrahydrodipicolinate + NAD(+) + H2O = (2S,4S)-4-hydroxy-2,3,4,5-tetrahydrodipicolinate + NADH + H(+) [RHEA:35323]

Sub-pathway: LL-2,6-diaminopimelate from (S)-tetrahydrodipicolinate (succinylase route)
Step 1 of 3: 2,3,4,5-tetrahydropyridine-2,6-dicarboxylate N-succinyltransferase (EC 2.3.1.117). Genes: dapD (MPUL_36270, A0A7I7UPI1)
  (S)-2,3,4,5-tetrahydrodipicolinate + succinyl-CoA + H2O = (S)-2-succinylamino-6-oxoheptanedioate + CoA [RHEA:17325]

Sub-pathway: DL-2,6-diaminopimelate from LL-2,6-diaminopimelate
Step 1 of 1: diaminopimelate epimerase (EC 5.1.1.7). Genes: dapF (MPUL_01400, A0A7I7UCC5)
  (2S,6S)-2,6-diaminopimelate = meso-2,6-diaminopimelate [RHEA:15393]

Sub-pathway: L-lysine from DL-2,6-diaminopimelate
Step 1 of 1: diaminopimelate decarboxylase (EC 4.1.1.20). Genes: lysA (MPUL_37470, A0A7I7UPU3)
  meso-2,6-diaminopimelate + H(+) = L-lysine + CO2 [RHEA:15101]
